MapMan bin: Lipid metabolism > sphingolipid biosynthesis > serine C-palmitoyltransferase regulator (ORM)
Species: Ceratophyllum demersum
Database: MapMan bin assignment (PLAZA 5.0)
Identifier: 5.4.2
Parent bin: Lipid metabolism > sphingolipid biosynthesis

Genes assigned to this bin (2):
- CDE09G0645
- CDE11G0757
